A KEGG organism pathway
Organism: Mandrillus leucophaeus (drill) (Eukaryotes > Animals > Mammals > Primates)
The steps and any description are KEGG's general ones. This genome's genes are matched to them by orthology.

Reactions
* Phosphatidylcholine <=> Arachidonate. Phosphatidylcholine + H2O <=> 1-Acyl-sn-glycero-3-phosphocholine + Arachidonate (R01317, EC 3.1.1.4). Catalysed by secretory phospholipase A2: PLA2G1B (105527928), PLA2G2C (105532240), PLA2G2F (105532241), PLA2G2D (105532242), PLA2G5 (105532243), PLA2G2A (105532244), PLA2G12A (105532392), PLA2G3 (105538966), PLA2G10 (105542221), PLA2G2E (105544570), PLA2G12B (105547487); phospholipase B1, membrane-associated: PLB1 (105534056); cytosolic phospholipase A2: PLA2G4C (105532066), PLA2G4F (105546148), PLA2G4D (105546149), PLA2G4E (105546150), PLA2G4B (105546154), PLA2G4A (105553185); calcium-independent phospholipase A2: PLA2G6 (105538881); HRAS-like suppressor 3: PLAAT3 (105549074), PLAAT2 (105549076).
* Arachidonate => Prostaglandin G2. Arachidonate + 2 Oxygen <=> Prostaglandin G2 (R01590, EC 1.14.99.1). Catalysed by prostaglandin-endoperoxide synthase 1: PTGS1 (105546315); prostaglandin-endoperoxide synthase 2: PTGS2 (105553184).
* Prostaglandin G2 => Prostaglandin H2. Prostaglandin H2 + Acceptor + H2O <=> Prostaglandin G2 + Reduced acceptor (R00073, EC 1.14.99.1). Catalysed by prostaglandin-endoperoxide synthase 1: PTGS1; prostaglandin-endoperoxide synthase 2: PTGS2.
* Prostaglandin F2alpha => 15-Keto-prostaglandin F2alpha. Prostaglandin F2alpha + NAD+ <=> 15-Keto-prostaglandin F2alpha + NADH + H+ (R02683, EC 1.1.1.141). Catalysed by 15-hydroxyprostaglandin dehydrogenase (NAD): HPGD (105530935).
* Prostaglandin H2 <=> Prostaglandin E2 (R02265, EC 5.3.99.3). Catalysed by microsomal prostaglandin-E synthase 1: PTGES (105532853); cytosolic prostaglandin-E synthase: 105536809, PTGES3 (105545549).
* Prostaglandin E2 => (5Z,13E)-11alpha-Hydroxy-9,15-dioxoprost-5,13-dienoate. Prostaglandin E2 + NAD+ <=> (5Z,13E)-11alpha-Hydroxy-9,15-dioxoprost-5,13-dienoate + NADH + H+ (R02580, EC 1.1.1.141). Catalysed by 15-hydroxyprostaglandin dehydrogenase (NAD): HPGD.
* (5Z,13E)-11alpha-Hydroxy-9,15-dioxoprost-5,13-dienoate => (5Z)-11alpha-Hydroxy-9,15-dioxoprostanoate. (5Z)-11alpha-Hydroxy-9,15-dioxoprostanoate + NAD+ <=> (5Z,13E)-11alpha-Hydroxy-9,15-dioxoprost-5,13-dienoate + NADH + H+ (R04556, EC 1.3.1.48). Catalysed by prostaglandin reductase 3: PTGR3 (105536501); prostaglandin reductase 2: PTGR2 (105540778).
* (5Z,13E)-11alpha-Hydroxy-9,15-dioxoprost-5,13-dienoate => (5Z)-11alpha-Hydroxy-9,15-dioxoprostanoate. (5Z)-11alpha-Hydroxy-9,15-dioxoprostanoate + NADP+ <=> (5Z,13E)-11alpha-Hydroxy-9,15-dioxoprost-5,13-dienoate + NADPH + H+ (R04557, EC 1.3.1.48). Catalysed by prostaglandin reductase 3: PTGR3; prostaglandin reductase 2: PTGR2.
* Prostaglandin E2 => Prostaglandin F2alpha. Prostaglandin F2alpha + NADP+ <=> Prostaglandin E2 + NADPH + H+ (R02581, EC 1.1.1.184, 1.1.1.189). Catalysed by carbonyl reductase 1: 105544992.
* Prostaglandin H2 <=> Prostaglandin D2 (R02266, EC 5.3.99.2). Catalysed by prostaglandin-H2 D-isomerase: PTGDS (105543271); prostaglandin-H2 D-isomerase / glutathione transferase: HPGDS (105530611).
* Prostaglandin D2 => 11-epi-Prostaglandin F2alpha. 11-epi-Prostaglandin F2alpha + NADP+ <=> Prostaglandin D2 + H+ + NADPH (R02799, EC 1.1.1.188). Catalysed by aldo-keto reductase family 1 member C3: 105532496, 105535734.
* Prostaglandin H2 <=> Prostaglandin I2 (R02267, EC 5.3.99.4). Catalysed by prostacyclin synthase: PTGIS (105548960).
* Prostaglandin H2 <=> Thromboxane A2 (R02268, EC 5.3.99.5). Catalysed by thromboxane-A synthase: TBXAS1 (105550520).
* Prostaglandin H2 => Prostaglandin F2alpha. Thioredoxin + Prostaglandin H2 <=> Thioredoxin disulfide + Prostaglandin F2alpha (R09506, EC 1.11.1.20). Catalysed by prostamide/prostaglandin F2alpha synthase: PRXL2B (105544670).
* Arachidonate => 15(S)-HPETE. Arachidonate + Oxygen <=> 15(S)-HPETE (R01593, EC 1.13.11.33). Catalysed by arachidonate 15-lipoxygenase: ALOX15 (105539984); arachidonate 15-lipoxygenase (second type) / 8-lipoxygenase (S-type): ALOX15B (105549854).
* 15(S)-HPETE => (15S)-15-Hydroxy-5,8,11-cis-13-trans-eicosatetraenoate. 2 Glutathione + 15(S)-HPETE <=> Glutathione disulfide + (15S)-15-Hydroxy-5,8,11-cis-13-trans-eicosatetraenoate + H2O (R07035, EC 1.11.1.12). Catalysed by phospholipid-hydroperoxide glutathione peroxidase: GPX4 (105551983).
* 15(S)-HPETE <=> 15H-11,12-EETA (R07042, EC 1.14.14.1). Catalysed by cytochrome P450 family 2 subfamily C: 105553702, 105553718; cytochrome P450 family 2 subfamily J: CYP2J2 (105534929); cytochrome P450 family 2 subfamily C8: 105535381, CYP2C8 (105553656), CYP2C93 (105553690).
* 15H-11,12-EETA => 11,12,15-THETA. 15H-11,12-EETA + H2O <=> 11,12,15-THETA (R07044, EC 1.14.14.1). Catalysed by cytochrome P450 family 2 subfamily J: CYP2J2.
* 15(S)-HPETE <=> 11H-14,15-EETA (R07043, EC 1.14.14.1). Catalysed by cytochrome P450 family 2 subfamily C: 105553702, 105553718; cytochrome P450 family 2 subfamily J: CYP2J2; cytochrome P450 family 2 subfamily C8: 105535381, CYP2C8, CYP2C93.
* 11H-14,15-EETA => 11,14,15-THETA. 11H-14,15-EETA + H2O <=> 11,14,15-THETA (R07045, EC 1.14.14.1). Catalysed by cytochrome P450 family 2 subfamily J: CYP2J2.
* Arachidonate => 5(S)-HPETE. Arachidonate + Oxygen <=> 5(S)-HPETE (R01595, EC 1.13.11.34). Catalysed by arachidonate 5-lipoxygenase: ALOX5 (105532332).
* 5(S)-HPETE => Leukotriene A4. 5(S)-HPETE <=> Leukotriene A4 + H2O (R03058, EC 1.13.11.34). Catalysed by arachidonate 5-lipoxygenase: ALOX5.
* Leukotriene A4 => Leukotriene B4. Leukotriene A4 + H2O <=> Leukotriene B4 (R03057, EC 3.3.2.6). Catalysed by leukotriene-A4 hydrolase: LTA4H (105546972).
* Leukotriene B4 => 12-Keto-leukotriene B4. Leukotriene B4 + NAD+ <=> 12-Keto-leukotriene B4 + H+ + NADH (R03863, EC 1.3.1.48). Catalysed by prostaglandin reductase 3: PTGR3; prostaglandin reductase 2: PTGR2.
* Leukotriene B4 => 12-Keto-leukotriene B4. Leukotriene B4 + NADP+ <=> 12-Keto-leukotriene B4 + H+ + NADPH (R03864, EC 1.3.1.48). Catalysed by prostaglandin reductase 3: PTGR3; prostaglandin reductase 2: PTGR2.
* Leukotriene A4 => Leukotriene C4. Leukotriene A4 + Glutathione <=> Leukotriene C4 (R03059, EC 4.4.1.20). Catalysed by leukotriene-C4 synthase: LTC4S (105537281).
* Leukotriene C4 => Leukotriene D4. Leukotriene C4 + H2O <=> Leukotriene D4 + L-Glutamate (R09875, EC 3.4.19.14). Catalysed by gamma-glutamyltranspeptidase / glutathione hydrolase / leukotriene-C4 hydrolase: GGT5 (105530436), 105537717, 105546089, 105546097.
* 5(S)-HPETE => 5(S)-HETE. 2 Glutathione + 5(S)-HPETE <=> Glutathione disulfide + 5(S)-HETE + H2O (R07034, EC 1.11.1.12). Catalysed by phospholipid-hydroperoxide glutathione peroxidase: GPX4.
* Arachidonate => 12(S)-HPETE. Arachidonate + Oxygen <=> 12(S)-HPETE (R01596, EC 1.13.11.31). Catalysed by arachidonate 12-lipoxygenase: ALOX12 (105549914), 105549919.
* 12(S)-HPETE <=> Hepoxilin A3 (R07039, EC 5.4.4.7). Catalysed by hydroperoxy icosatetraenoate dehydratase/isomerase: ALOXE3 (105549852).
* 12(S)-HPETE <=> Hepoxilin B3 (R07040, EC 5.4.4.7). Catalysed by hydroperoxy icosatetraenoate dehydratase/isomerase: ALOXE3.
* 12(S)-HPETE => 12(S)-HETE. 2 Glutathione + 12(S)-HPETE <=> Glutathione disulfide + 12(S)-HETE + H2O (R13043, EC 1.11.1.12). Catalysed by phospholipid-hydroperoxide glutathione peroxidase: GPX4.
* 12(S)-HPETE => 12-OxoETE. 12(S)-HPETE <=> 12-OxoETE + H2O (R13045, EC 4.2.1.152). Catalysed by hydroperoxy icosatetraenoate dehydratase/isomerase: ALOXE3.
* Arachidonate => 12(R)-HPETE. Arachidonate + Oxygen <=> 12(R)-HPETE (R07038, EC 1.13.11.-). Catalysed by arachidonate 12-lipoxygenase (R-type): ALOX12B (105549853).
* 12(R)-HPETE => 12-OxoETE. 12(R)-HPETE <=> 12-OxoETE + H2O (R13044, EC 4.2.1.152). Catalysed by hydroperoxy icosatetraenoate dehydratase/isomerase: ALOXE3.
* Arachidonate => 20-HETE. Arachidonate + [Reduced NADPH---hemoprotein reductase] + Oxygen <=> 20-HETE + [Oxidized NADPH---hemoprotein reductase] + H2O (R07041, EC 1.14.14.80). Catalysed by long-chain fatty acid omega-monooxygenase: CYP2U1 (105546571).
* Arachidonate => 19(S)-HETE. Arachidonate + [Reduced NADPH---hemoprotein reductase] + Oxygen <=> 19(S)-HETE + [Oxidized NADPH---hemoprotein reductase] + H2O (R07046, EC 1.14.14.1, 1.14.14.80, 1.14.14.-). Catalysed by cytochrome P450 family 2 subfamily E1: CYP2E1 (105538035); cytochrome P450 family 2 subfamily J: CYP2J2; long-chain fatty acid omega-monooxygenase: CYP2U1; cytochrome P450 family 4 subfamily F8: CYP4F8 (105540097).
* Arachidonate => 14,15-EET. Arachidonate + Oxygen + NADPH + H+ <=> 14,15-EET + NADP+ + H2O (R07048, EC 1.14.14.1, 1.14.14.-). Catalysed by cytochrome P450 family 2 subfamily C: 105553702, 105553718; cytochrome P450 family 2 subfamily J: CYP2J2; cytochrome P450 family 2 subfamily B6: CYP2B6 (105542145); cytochrome P450 family 2 subfamily C8: 105535381, CYP2C8, CYP2C93; cytochrome P450 family 2 subfamily C9: CYP2C9 (105534699), CYP2C19 (105534700), 105535382, CYP2C257 (105536626).
* 14,15-EET => 14,15-DHET. 14,15-EET + H2O <=> 14,15-DHET (R07108, EC 3.3.2.10). Catalysed by soluble epoxide hydrolase / lipid-phosphate phosphatase: EPHX2 (105542346).
* Arachidonate => 11,12-EET. Arachidonate + Oxygen + NADPH + H+ <=> 11,12-EET + NADP+ + H2O (R07050, EC 1.14.14.1, 1.14.14.-). Catalysed by cytochrome P450 family 2 subfamily C: 105553702, 105553718; cytochrome P450 family 2 subfamily J: CYP2J2; cytochrome P450 family 2 subfamily B6: CYP2B6; cytochrome P450 family 2 subfamily C8: 105535381, CYP2C8, CYP2C93; cytochrome P450 family 2 subfamily C9: CYP2C9, CYP2C19, 105535382, CYP2C257.
* 11,12-EET => 11,12-DHET. 11,12-EET + H2O <=> 11,12-DHET (R07109, EC 3.3.2.10). Catalysed by soluble epoxide hydrolase / lipid-phosphate phosphatase: EPHX2.
* Arachidonate => 8,9-EET. Arachidonate + Oxygen + NADPH + H+ <=> 8,9-EET + NADP+ + H2O (R07051, EC 1.14.14.1, 1.14.14.-). Catalysed by cytochrome P450 family 2 subfamily C: 105553702, 105553718; cytochrome P450 family 2 subfamily J: CYP2J2; cytochrome P450 family 2 subfamily B6: CYP2B6; cytochrome P450 family 2 subfamily C9: CYP2C9, CYP2C19, 105535382, CYP2C257.
* 8,9-EET => 8,9-DHET. 8,9-EET + H2O <=> 8,9-DHET (R07110, EC 3.3.2.10). Catalysed by soluble epoxide hydrolase / lipid-phosphate phosphatase: EPHX2.
* Arachidonate => 5,6-EET. Arachidonate + Oxygen + NADPH + H+ <=> 5,6-EET + NADP+ + H2O (R07052, EC 1.14.14.1, 1.14.14.-). Catalysed by cytochrome P450 family 2 subfamily C: 105553702, 105553718; cytochrome P450 family 2 subfamily J: CYP2J2; cytochrome P450 family 2 subfamily B6: CYP2B6.
* 5,6-EET => 5,6-DHET. 5,6-EET + H2O <=> 5,6-DHET (R07111, EC 3.3.2.10). Catalysed by soluble epoxide hydrolase / lipid-phosphate phosphatase: EPHX2.
* Arachidonate => 8(S)-HPETE. Arachidonate + Oxygen <=> 8(S)-HPETE (R07053, EC 1.13.11.-). Catalysed by arachidonate 15-lipoxygenase (second type) / 8-lipoxygenase (S-type): ALOX15B.
* Arachidonate => 16(R)-HETE. Arachidonate + Oxygen + NADPH + H+ <=> 16(R)-HETE + NADP+ + H2O (R07054, EC 1.14.14.1). Catalysed by cytochrome P450 family 2 subfamily C: 105553702, 105553718.

This pathway is Arachidonic acid metabolism - Mandrillus leucophaeus (drill).
KEGG pathway mleu00590
Class: Metabolism > Lipid metabolism
